2742142.6 (emmamglass/ProbioticsAndWomensHealth): Phenylalanine metabolism
Organism: Staphylococcus singaporensis
14 reactions and 20 genes.
The model file names no subsystems; reactions are grouped by the subsystem or pathway that their identifiers have in BiGG, VMH, KEGG or MetaCyc, so a group may be only a fragment of its pathway.
Identifiers like sald:FVA74_01630 are KEGG genes, often of other species, which seem to stand in for this genome's matching genes.

reaction | equation | compartment | EC | gene rule | PMID
rxn04604_c: 2-hydroxy-6-ketononotrienedioate hydrolase | 2-Hydroxy-6-ketononatrienedioate + H2O -> Oxopent-4-enoate + H+ + Fumarate | cytosol | 3.7.1.-, 3.7.1.14 | sald:FVA74_01630 | -
rxn01893_c: 2-oxopent-4-enoate hydratase | Oxopent-4-enoate + H2O <-> 4-Hydroxy-2-oxovalerate | cytosol | 4.2.1.80 | ebw:BWG_0239 | -
rxn01895_c: 2-Hydroxy-6-Oxonona-2,4-Diene-1,9-Dioate Succinylhydrolase | 2-Hydroxy-6-oxonona-2,4-diene-1,9-dioate + H2O -> Succinate + H+ + Oxopent-4-enoate | cytosol | 3.7.1.-, 3.7.1.14 | sald:FVA74_01630 | -
rxn32389_c: 2-phenylacetamide amidohydrolase | 2-Phenylacetamide + H2O + H+ <-> PACT + NH3 | cytosol | 3.5.1.4 | vei:Veis_0353 or lagg:B0E33_10030 | -
rxn30045_c: Phenylacetate-Coa Ligase | ATP + CoA + PACT -> Phenylacetyl-CoA + PPi + AMP + 2 H+ | cytosol | 6.2.1.30 | dba:Dbac_1405 or dalk:DSCA_28400 or dwd:DSCW_47150 | -
rxn04999_c: phenylacetyl-CoA:quinone oxidoreductase | 2 Chinone + H2O + Phenylacetyl-CoA <-> Phenylglyoxylyl-CoA + 2 Quinol | cytosol | 1.17.5.1 | azi:AzCIB_2846 | -
rxn05047_c: phenylglyoxylyl-CoA hydrolase | H2O + Phenylglyoxylyl-CoA -> Benzoylformate + CoA + H+ | cytosol | 3.1.2.25 | azi:AzCIB_2846 | -
rxn01037_c: N-Benzoylglycine amidohydrolase | Hippurate + H2O <-> Glycine + Benzoate | cytosol | 3.5.1.32 | ngg:RG540_CH38170 or aak:AA2016_6286 or cjj:CJJ81176_1004 | -
rxn37816_c: 2,3-Dehydroadipyl-Coa Hydratase | (3S)-3-Hydroxyadipyl-CoA <-> 5-Carboxy-2-pentenoyl-CoA + H2O | cytosol | 4.2.1.17 | dex:HWD60_13890 | -
rxn32711_c: Acetaldehyde Dehydrogenase (Acetylating) | NAD + CoA + Acetaldehyde <-> NADH + Acetyl-CoA + H+ | cytosol | 1.2.1.10 | suh:SAMSHR1132_01220 | -
rxn00598_c: Succinyl-CoA:acetyl-CoA C-acyltransferase | Acetyl-CoA + Succinyl-CoA <-> 3-Oxoadipyl-CoA + CoA | cytosol | 2.3.1.-, 2.3.1.16, 2.3.1.174 | suh:SAMSHR1132_01960 | -
rxn33688_c: Caffeoyl-CoA O-methyltransferase | Caffeoyl-CoA + S-Adenosyl-L-methionine <-> Feruloyl-CoA + S-Adenosyl-homocysteine + H+ | cytosol | 2.1.1.104 | bce:BC4378 | -
rxn38254_c: Phenylalanine Transaminase | Phenylpyruvate + L-Glutamate <-> L-Phenylalanine + 2-Oxoglutarate | cytosol | 2.6.1.1, 2.6.1.5, 2.6.1.57 | got:AXE85_04365 or mdv:C5Q96_00430 or sud:ST398NM01_2728 or suh:SAMSHR1132_06690 | -
rxn01156_c: D-Phenylalanine:2-oxoglutarate aminotransferase | D-Phenylalanine + 2-Oxoglutarate <-> Phenylpyruvate + D-Glutamate | cytosol | 2.6.1.21 | suh:SAMSHR1132_16000 | -